Phenylalanine metabolism in unclassified Roseburia (metagenomic species pangenome msp_0094)
Subsystem of Gut microbiome atlas model msp_0094, a genome-scale metabolic model of unclassified Roseburia (metagenomic species pangenome msp_0094). It holds 9 reactions.
The model file names no subsystems; reactions are grouped by the subsystem or pathway that their identifiers have in BiGG, VMH, KEGG or MetaCyc, so a group may be only a fragment of its pathway.

reaction | equation | compartment | EC | gene rule | PMID
acetaldehyde:NAD+ oxidoreductase (CoA-acetylating) | NAD + CoA + Acetaldehyde → NADH + Acetyl-CoA + H+ | cytosol | 1.2.1.10 | - | -
L-Phenylalanine:2-oxoglutarate aminotransferase | 2-Oxoglutarate + L-Phenylalanine ⇌ L-Glutamate + Phenylpyruvate | cytosol | 2.6.1.1, 2.6.1.1, 2.6.1.9, 2.6.1.5, 2.6.1.57, 2.6.1.58, 2.6.1.9 | - | -
D-Phenylalanine:2-oxoglutarate aminotransferase | 2-Oxoglutarate + D-Phenylalanine ⇌ Phenylpyruvate + D-Glutamate | cytosol | 2.6.1.21 | - | -
4-hydroxy-2-oxopentanoate pyruvate-lyase | Pyruvate + Acetaldehyde ⇌ 4-Hydroxy-2-oxovalerate | cytosol | 4.1.3.39 | - | -
S-Adenosyl-L-methionine:caffeoyl-CoA 3-O-methyltransferase | S-Adenosyl-L-methionine + Caffeoyl-CoA → S-Adenosyl-homocysteine + H+ + Feruloyl-CoA | cytosol | 2.1.1.104 | - | -
Phenylpropanoate:NAD+ delta2-oxidoreductase | NADH + H+ + (E)-Cinnamate → NAD + Phenylpropanoate | cytosol | 1.3.1.31 | - | -
Phenylacetaldehyde:NAD+ oxidoreductase | NADH + H+ + PACT → H2O + NAD + alpha-Tolualdehyde | cytosol | 1.2.1.39, 1.2.1.5 | - | -
Aldehyde:NADP+ oxidoreductase | NADPH + H+ + PACT → H2O + NADP + alpha-Tolualdehyde | cytosol | 1.2.1.5 | - | -
(S)-3-hydroxyacyl-CoA:NAD+ oxidoreductase | NADH + H+ + 3-Oxoadipyl-CoA → NAD + (3S)-3-Hydroxyadipyl-CoA | cytosol | 1.1.1.35 | - | -